Organism: Secale cereale
Source: MapMan bin assignment (PLAZA 5.0)

Genes assigned to this bin (2):
- GWHGASIY021289
- GWHGASIY021246

MapMan bin: Protein homeostasis > ubiquitin-proteasome system > N-degron pathways > Ac/N-degron pathway > Doa10 E3 ubiquitin ligase complex > E2 ubiquitin-conjugating component Ubc33/34
Identifier: 19.2.1.1.1.3
Parent bin: Protein homeostasis > ubiquitin-proteasome system > N-degron pathways > Ac/N-degron pathway > Doa10 E3 ubiquitin ligase complex
